Naphthalene degradation - Aquabacterium olei
KEGG pathway aon00626
Organism: Aquabacterium olei (Prokaryotes > Bacteria > Betaproteobacteria > Aquabacterium)
Projected from a reference pathway through KEGG orthologs, so not all of it need apply to this organism.
Class: Metabolism > Xenobiotics biodegradation and metabolism

[Reactions]
* 1-Hydroxymethylnaphthalene => 1-Naphthaldehyde. 1-Hydroxymethylnaphthalene + NAD+ <=> 1-Naphthaldehyde + NADH + H+ (R06917, EC 1.1.1.1). Catalysed by S-(hydroxymethyl)glutathione dehydrogenase / alcohol dehydrogenase: DEH84_16445; alcohol dehydrogenase: DEH84_02685.
* (2-Naphthyl)methanol => 2-Naphthaldehyde. (2-Naphthyl)methanol + NAD+ <=> 2-Naphthaldehyde + NADH + H+ (R06927, EC 1.1.1.1). Catalysed by S-(hydroxymethyl)glutathione dehydrogenase / alcohol dehydrogenase: DEH84_16445; alcohol dehydrogenase: DEH84_02685.
